Organism: Setaria viridis
Source: MapMan bin assignment (PLAZA 5.0)

Genes assigned to this bin (2):
- LOC117865633 (26S proteasome non-ATPase regulatory subunit 1 homolog A)
- LOC117860263 (26S proteasome non-ATPase regulatory subunit 1 homolog A)

MapMan bin: Protein homeostasis > ubiquitin-proteasome system > 26S proteasome > 19S regulatory particle > non-ATPase components > regulatory component RPN2
Identifier: 19.2.5.2.2.2
Parent bin: Protein homeostasis > ubiquitin-proteasome system > 26S proteasome > 19S regulatory particle > non-ATPase components
